One subsystem of EMBL GEMs Streptomyces auratus AGR0001, a genome-scale metabolic model of Streptomyces auratus AGR0001: 12 reactions and 16 genes.
The model file names no subsystems; reactions are grouped by the subsystem or pathway that their identifiers have in BiGG, VMH, KEGG or MetaCyc, so a group may be only a fragment of its pathway.

1. Alanyl aminopeptidase (cys-gly), EC 3.4.13.18
   Cys-Gly + H2O => L-Cysteine + Glycine  (cytosol)
   Genes: WP_006605604.1 or WP_006606059.1

2. Cysteine synthase  Thiosulfate, EC 2.5.1.47, 2.5.1.49, 4.2.99.8
   O-Acetyl-L-serine + Reduced thioredoxin + Thiosulfate <=> Acetate + L-Cysteine + H+ + Sulfite + Oxidized thioredoxin  (cytosol)
   Genes: WP_040901406.1

3. Cysteine Desulfhydrase, EC 4.4.1.8
   L-Cysteine + H2O => Hydrogen sulfide + Ammonium + Pyruvate  (cytosol)
   Genes: WP_006607119.1

4. Cysteine synthase, EC 2.5.1.65
   O-Acetyl-L-serine + Hydrogen sulfide => Acetate + L-Cysteine + H+  (cytosol)
   Genes: WP_006605354.1 or WP_006606998.1 or WP_040901406.1 or WP_040901809.1

5. Cysteine synthase, EC 2.5.1.47, 2.5.1.65
   O-Acetyl-L-serine + Hydrogen sulfide => Acetate + L-Cysteine  (cytosol)
   Genes: WP_040901406.1

6. Sulfite reductase  NADPH2, EC 1.8.1.2
   5 H+ + 3 NADPH + Sulfite => 3 H2O + Hydrogen sulfide + 3 NADP+  (cytosol)

7. Sulfate adenyltransferase, EC 2.7.7.4
   ATP + GTP + H2O + Sulfate => Adenosine 5'-phosphosulfate + GDP + Phosphate + Diphosphate  (cytosol)
   Genes: WP_006604872.1 or (WP_006602347.1 and WP_006602348.1)

8. Adenylyl-sulfate kinase, EC 2.7.1.25
   Adenosine 5'-phosphosulfate + ATP => ADP + H+ + 3'-Phosphoadenylyl sulfate  (cytosol)
   Genes: WP_006602346.1 or (WP_006602347.1 and WP_006602348.1)

9. Phosphoadenylyl-sulfate reductase (thioredoxin), EC 1.8.4.8
   3'-Phosphoadenylyl sulfate + Reduced thioredoxin => 2 H+ + Adenosine 3',5'-bisphosphate + Sulfite + Oxidized thioredoxin  (cytosol)
   Genes: WP_006602345.1 or WP_006603039.1 or WP_006605800.1

10. 3',5'-bisphosphate nucleotidase, EC 3.1.3.7
   H2O + Adenosine 3',5'-bisphosphate => AMP + Phosphate  (cytosol)

11. Serine O-acetyltransferase, EC 2.3.1.30
   Acetyl-CoA + L-Serine <=> O-Acetyl-L-serine + CoA  (cytosol)
   Genes: WP_006606317.1

12. O-acetyl-L-serine sulfhydrylase, EC 2.5.1.47
   O-Acetyl-L-serine + Thiosulfate => Acetate + S-Sulfo-L-cysteine  (cytosol)
   Genes: WP_006603104.1 or WP_040901406.1

Subsystem: Cysteine Metabolism